Organism: Marinospirillum alkaliphilum DSM 21637. Proteins placed by automatic annotation (unreviewed entries).

Other members. Genes: lspA (SAMN02745752_02044, A0A1K1XZ95)

Pathway: lipoprotein biosynthesis (signal peptide cleavage) (protein modification) in Marinospirillum alkaliphilum DSM 21637.
